One carbon pool by folate - Mirounga angustirostris (Northern elephant seal)
KEGG pathway mano00670
Organism: Mirounga angustirostris (Northern elephant seal) (Eukaryotes > Animals > Mammals > Carnivora)
Derived from the reference map by orthology, which does not show that the pathway is active here.
Only part of this genome's gene assignments is listed here.
Class: Metabolism > Metabolism of cofactors and vitamins

Methionine degradation (module M00035, complete in this genome):
1. L-Methionine => S-Adenosyl-L-methionine. Orthophosphate + Diphosphate + S-Adenosyl-L-methionine <=> ATP + L-Methionine + H2O (R00177, EC 2.5.1.6). Catalysed by S-adenosylmethionine synthetase: MAT1A (123846596), MAT2A (123851113), MAT2B (123862069).
2. S-Adenosyl-L-methionine => S-Adenosyl-L-homocysteine. S-Adenosyl-L-methionine + DNA cytosine <=> S-Adenosyl-L-homocysteine + 5-Methylcytosine in DNA (R04858, EC 2.1.1.37). Catalysed by DNA (cytosine-5)-methyltransferase 1: DNMT1 (123834102); DNA (cytosine-5)-methyltransferase 3: DNMT3A (123850885).
3. S-Adenosyl-L-homocysteine => L-Homocysteine. S-Adenosyl-L-homocysteine + H2O <=> Adenosine + L-Homocysteine (R00192, EC 3.13.2.1). Catalysed by adenosylhomocysteinase: AHCYL2 (123835322), 123847672, AHCY (123851698), AHCYL1 (123859284).
4. L-Serine + L-Homocysteine => L-Cystathionine. L-Serine + L-Homocysteine <=> L-Cystathionine + H2O (R01290, EC 4.2.1.22). Catalysed by cystathionine beta-synthase: CBS (123840937).

Betaine biosynthesis, choline => betaine (module M00555, complete in this genome):
1. Choline => Betaine aldehyde. Choline + Acceptor <=> Betaine aldehyde + Reduced acceptor (R01025, EC 1.1.99.1). Catalysed by choline dehydrogenase: CHDH (123833709).
2. Betaine aldehyde => Betaine. Betaine aldehyde + NAD+ + H2O <=> Betaine + NADH + 2 H+ (R02565, EC 1.2.1.8). Catalysed by aldehyde dehydrogenase family 7 member A1: ALDH7A1 (123854077). Alternatively: Betaine aldehyde + NADP+ + H2O <=> Betaine + NADPH + 2 H+ (R02566, EC 1.2.1.8). Catalysed by aldehyde dehydrogenase family 7 member A1: ALDH7A1.

Betaine metabolism, animals, betaine => glycine (module M00974, complete in this genome):
1. Betaine => N,N-Dimethylglycine. Betaine + L-Homocysteine <=> N,N-Dimethylglycine + L-Methionine (R02821, EC 2.1.1.5). Catalysed by betaine-homocysteine S-methyltransferase: BHMT (123859378).
2. N,N-Dimethylglycine => Sarcosine. N,N-Dimethylglycine + Tetrahydrofolate + Electron-transferring flavoprotein <=> Sarcosine + 5,10-Methylenetetrahydrofolate + Reduced electron-transferring flavoprotein (R01565, EC 1.5.8.4). Catalysed by dimethylglycine dehydrogenase: DMGDH (123859347).
3. Sarcosine => Glycine. Sarcosine + Tetrahydrofolate + Electron-transferring flavoprotein <=> Glycine + 5,10-Methylenetetrahydrofolate + Reduced electron-transferring flavoprotein (R00611, EC 1.5.8.3). Catalysed by sarcosine dehydrogenase: SARDH (123850128).

C1-unit interconversion, eukaryotes (module M00141, partly present):
1. Tetrahydrofolate <=> 5,10-Methylenetetrahydrofolate. 5,10-Methylenetetrahydrofolate + Glycine + H2O <=> Tetrahydrofolate + L-Serine (R00945, EC 2.1.2.1). Catalysed by glycine hydroxymethyltransferase: SHMT2 (123843606), SHMT1 (123854464).
2. 5,10-Methylenetetrahydrofolate <=> 5,10-Methenyltetrahydrofolate. Reaction R01220 or R01218.
3. 5,10-Methenyltetrahydrofolate <=> 10-Formyltetrahydrofolate. Reaction R01655.
4. 10-Formyltetrahydrofolate <=> Tetrahydrofolate. Tetrahydrofolate + Formate + ATP <=> ADP + Orthophosphate + 10-Formyltetrahydrofolate (R00943, EC 6.3.4.3). Catalysed by monofunctional C1-tetrahydrofolate synthase, mitochondrial: MTHFD1L (123836734).

Further reactions:
* Tetrahydrofolate <=> 5,10-Methylenetetrahydrofolate. [Protein]-S8-aminomethyldihydrolipoyllysine + Tetrahydrofolate <=> Dihydrolipoylprotein + 5,10-Methylenetetrahydrofolate + Ammonia (R04125, EC 2.1.2.10). Catalysed by glycine cleavage system T protein (aminomethyltransferase): AMT (123833798).
* 5,10-Methylenetetrahydrofolate => 5-Methyltetrahydrofolate. 5-Methyltetrahydrofolate + NADP+ <=> 5,10-Methylenetetrahydrofolate + NADPH + H+ (R01224, EC 1.5.1.53). Catalysed by methylenetetrahydrofolate reductase (NADPH): MTHFR (123860069).
* Dihydrofolate <=> Tetrahydrofolate. Tetrahydrofolate + NAD+ <=> Dihydrofolate + NADH + H+ (R00936, EC 1.5.1.3). Catalysed by dihydrofolate reductase: DHFR (123859528).
* Dihydrofolate <=> Tetrahydrofolate. Tetrahydrofolate + NADP+ <=> Dihydrofolate + NADPH + H+ (R00939, EC 1.5.1.3). Catalysed by dihydrofolate reductase: DHFR.
* 5,10-Methenyltetrahydrofolate => Folinic acid. Folinic acid <=> 5,10-Methenyltetrahydrofolate + H2O (R02300, EC 2.1.2.10). Catalysed by glycine cleavage system T protein (aminomethyltransferase): AMT.
* Folinic acid => 5,10-Methenyltetrahydrofolate. ATP + Folinic acid + H+ <=> ADP + Orthophosphate + 5,10-Methenyltetrahydrofolate (R02301, EC 6.3.3.2). Catalysed by 5-formyltetrahydrofolate cyclo-ligase: MTHFS (123841136).
* 5,10-Methenyltetrahydrofolate => Tetrahydrofolate. 5'-Phosphoribosylglycinamide + 5,10-Methenyltetrahydrofolate + H2O <=> 5'-Phosphoribosyl-N-formylglycinamide + Tetrahydrofolate (R04326, EC 2.1.2.2). Catalysed by phosphoribosylamine--glycine ligase / phosphoribosylglycinamide formyltransferase / phosphoribosylformylglycinamidine cyclo-ligase: GART (123863219).
* 10-Formyltetrahydrofolate => Tetrahydrofolate. 10-Formyltetrahydrofolate + NADP+ + H2O <=> Tetrahydrofolate + CO2 + NADPH + H+ (R00941, EC 1.5.1.6). Catalysed by formyltetrahydrofolate dehydrogenase: ALDH1L2 (123843347), ALDH1L1 (123863994).
* 10-Formyltetrahydrofolate <=> Tetrahydrofolate. 10-Formyltetrahydrofolate + 5'-Phosphoribosylglycinamide <=> Tetrahydrofolate + 5'-Phosphoribosyl-N-formylglycinamide (R04325, EC 2.1.2.2). Catalysed by phosphoribosylamine--glycine ligase / phosphoribosylglycinamide formyltransferase / phosphoribosylformylglycinamidine cyclo-ligase: GART.
* 10-Formyltetrahydrofolate <=> Tetrahydrofolate. 10-Formyltetrahydrofolate + 1-(5'-Phosphoribosyl)-5-amino-4-imidazolecarboxamide <=> Tetrahydrofolate + 1-(5'-Phosphoribosyl)-5-formamido-4-imidazolecarboxamide (R04560, EC 2.1.2.3). Catalysed by phosphoribosylaminoimidazolecarboxamide formyltransferase / IMP cyclohydrolase: ATIC (123838886).
* Glycine + S-Adenosyl-L-methionine => Sarcosine + S-Adenosyl-L-homocysteine. S-Adenosyl-L-methionine + Glycine <=> S-Adenosyl-L-homocysteine + Sarcosine (R00367, EC 2.1.1.20). Catalysed by glycine N-methyltransferase: GNMT (123840309).
* L-Homocysteine => L-Methionine. S-Methyl-L-methionine + L-Homocysteine <=> 2 L-Methionine (R11063, EC 2.1.1.10). Catalysed by homocysteine S-methyltransferase: BHMT2 (123859356).
* Folate => Tetrahydrofolate. Tetrahydrofolate + 2 NAD+ <=> Folate + 2 NADH + 2 H+ (R00937, EC 1.5.1.3). Catalysed by dihydrofolate reductase: DHFR.
* Folate => Tetrahydrofolate. Tetrahydrofolate + 2 NADP+ <=> Folate + 2 NADPH + 2 H+ (R00940, EC 1.5.1.3). Catalysed by dihydrofolate reductase: DHFR.
* Folate <=> Dihydrofolate. Dihydrofolate + NAD+ <=> Folate + NADH + H+ (R02235, EC 1.5.1.3). Catalysed by dihydrofolate reductase: DHFR.
* Folate <=> Dihydrofolate. Dihydrofolate + NADP+ <=> Folate + NADPH + H+ (R02236, EC 1.5.1.3). Catalysed by dihydrofolate reductase: DHFR.

Other genes on the map:
* DLD (123835706): dihydrolipoyl dehydrogenase [K00382; EC 1.8.1.4]
* 123840967: glycine cleavage system H protein [K02437]
* GCSH (123855229): glycine cleavage system H protein [K02437]

Modules complete in this genome:
* Methionine degradation (M00035)
* Betaine biosynthesis, choline => betaine (M00555)
* Betaine metabolism, animals, betaine => glycine (M00974)
